Exchange and demand reactions in Liberibacter crescens BT 1
Subsystem of EMBL GEMs Liberibacter crescens BT 1, a genome-scale metabolic model of Liberibacter crescens BT 1. It holds 114 reactions.

Boundary reactions, extracellular space, both ways: D-Glucose; H2O; H+; 2-Phosphoglycolate; L-Leucine; L-alanine-D-glutamate-meso-2,6-diaminoheptanedioate; 4-Hydroxybenzoate; L-Alanine; Chloride; L-alanine-D-glutamate-meso-2,6-diaminoheptanedioate-D-alanine; 4-Aminobutanoate; Acetaldehyde; Acetate; Choline; Phosphate; Ammonium; 2-Oxoglutarate; L-Malate; D-Alanyl-D-alanine; L-Asparagine; L-Cysteine; D-Alanine; Glycine; L-Threonine; L-Arginine; N-Acetyl-D-glucosamine(anhydrous)N-Acetylmuramic acid; D Arabinose; Fe3+; L-Aspartate; Potassium; L-Proline; Methanol; Butyrate (n-C4:0); Benzoate; Calcium; Choline sulfate; Citrate; L-Citrulline; Magnesium; Mn2+; Co2+; Zinc; Succinate; Formate; Oxalate; CMP; CO2; Cu2+; Cu+; O2; L-Glutamate; D-Lactate; Phosphoethanolamine KDO(2)-lipid (A); Ethanolamine; Ethanol; H2; Fe2+; Folate; Fumarate; Glycerophosphoglycerol; D-Galactose; D-Glucuronate; Glycerol 3-phosphate; Glycine betaine; Glycerol; Carbonic acid; Hydrogen sulfide; L-Histidine; 4-Hydroxyphenylacetate; Indole 3 acetaldehyde; L-Isoleucine; Myo-Inositol; KDO(2)-lipid IV(A); D-Malate; D-Mannose 1-phosphate; D-Mannose 6-phosphate; Two linked disacharide pentapeptide murein units (uncrosslinked, middle of chain); Two disacharide linked murein units, pentapeptide crosslinked tetrapeptide (A2pm->D-ala) (middle of chain); Three disacharide linked murein units (pentapeptide crosslinked tetrapeptide (A2pm->D-ala) tetrapeptide corsslinked tetrapeptide (A2pm->D-ala)) (middle of chain); Two disacharide linked murein units, tetrapeptide corsslinked tetrapeptide (A2pm->D-ala) (middle of chain); Three disacharide linked murein units (tetrapeptide crosslinked tetrapeptide (A2pm->D-ala) & tetrapeptide corsslinked tetrapeptide (A2pm->D-ala)) (middle of chain); Two linked disacharide pentapeptide and tetrapeptide murein units (uncrosslinked, middle of chain); Two linked disacharide tetrapeptide murein units (uncrosslinked, middle of chain); Two linked disacharide tetrapeptide and tripeptide murein units (uncrosslinked, middle of chain); Two linked disacharide pentapeptide and tripeptide murein units (uncrosslinked, middle of chain); L-Methionine; Undecaprenyl diphosphate; NMN; Nitrite; N Ribosylnicotinamide C11H15N2O5; Nitrate; Oxaloacetate; Undecaprenyl diphosphate galactose-rhamnose-mannose-abequose-acetyl; Orotate; Propionate (n-C3:0); Pyruvate; Sulfate; L-Tryptophan; L-Valine; Ribitol; Spermidine; Shikimate; Sulfite; Sulfur; D-tartrate; L-tartrate; Toluene; Thiosulfate; Undecaprenyl phosphate.
Boundary reactions, cytosol, leaves the system: 2-Octaprenyl-6-hydroxyphenol; 4-Hydroxy-benzyl alcohol; 5'-deoxyribose; Heme O; Lipoate (protein bound).